Organism: Setaria italica
Source: MapMan bin assignment (PLAZA 5.0)

Genes assigned to this bin (1):
- Seita.1G019900

MapMan bin: Cytoskeleton organisation > actin and tubulin folding > Prefoldin co-chaperone complex > component PFD6
Identifier: 20.3.2.6
Parent bin: Cytoskeleton organisation > actin and tubulin folding > Prefoldin co-chaperone complex
